Organism: Tarenaya hassleriana
Source: MapMan bin assignment (PLAZA 5.0)

Genes assigned to this bin (1):
- THA.LOC104815884

MapMan bin: Carbohydrate metabolism > nucleotide sugar biosynthesis > GDP-L-fucose biosynthesis > salvage biosynthesis > bifunctional L-fucokinase and GDP-L-fucose pyrophosphorylase
Identifier: 3.13.2.2.1
Parent bin: Carbohydrate metabolism > nucleotide sugar biosynthesis > GDP-L-fucose biosynthesis > salvage biosynthesis
